Organism: Lasius niger. Proteins placed by automatic annotation (unreviewed entries).

Member: carnitine O-palmitoyltransferase (EC 2.3.1.21). Genes: RF55_4066 (A0A0J7KZB1)
  (R)-carnitine + hexadecanoyl-CoA = O-hexadecanoyl-(R)-carnitine + CoA [RHEA:12661]
Member: 3-hydroxyacyl-CoA dehydrogenase (EC 1.1.1.35). Genes: RF55_19674 (A0A0J7JZT9)
  a (3S)-3-hydroxyacyl-CoA + NAD(+) = a 3-oxoacyl-CoA + NADH + H(+) [RHEA:22432]
  (3S)-hydroxyhexadecanoyl-CoA + NAD(+) = 3-oxohexadecanoyl-CoA + NADH + H(+) [RHEA:31159]
  (3S)-hydroxydecanoyl-CoA + NAD(+) = 3-oxodecanoyl-CoA + NADH + H(+) [RHEA:31187]
  (3S)-hydroxyhexadecanoyl-CoA = (2E)-hexadecenoyl-CoA + H2O [RHEA:31163]
Member. Genes: RF55_1118 (A0A0J7L7M2)
  4,8-dimethylnonanoyl-CoA + (R)-carnitine = O-4,8-dimethylnonanoyl-(R)-carnitine + CoA [RHEA:44860]
Other members. Genes: RF55_6578 (A0A0J7KSK5)

Pathway: fatty acid beta-oxidation (lipid metabolism) in Lasius niger.
